# Protein homeostasis > autophagy

Organism: Lactuca sativa
Source: MapMan bin assignment (PLAZA 5.0)

Protein homeostasis > autophagy > initiation complex (6):
Lsat_1_v5_gn_2_86920, Lsat_1_v5_gn_8_84601, Lsat_1_v5_gn_8_64740, Lsat_1_v5_gn_2_66680, Lsat_1_v5_gn_2_136800, Lsat_1_v5_gn_5_89080

Protein homeostasis > autophagy > nucleation complexes (9):
Lsat_1_v5_gn_6_61160 Lsat_1_v5_gn_3_139961 Lsat_1_v5_gn_5_73041 Lsat_1_v5_gn_7_39580 Lsat_1_v5_gn_0_39700 Lsat_1_v5_gn_4_161060 Lsat_1_v5_gn_6_102021 Lsat_1_v5_gn_2_46161 Lsat_1_v5_gn_3_122660

Protein homeostasis > autophagy > phagophore expansion (44):
- Lsat_1_v5_gn_1_27780
- Lsat_1_v5_gn_1_28641
- Lsat_1_v5_gn_1_69041
- Lsat_1_v5_gn_3_19420
- Lsat_1_v5_gn_3_5420
- Lsat_1_v5_gn_3_67061
- Lsat_1_v5_gn_4_21881
- Lsat_1_v5_gn_4_45540
- Lsat_1_v5_gn_4_77240
- Lsat_1_v5_gn_4_78400
- Lsat_1_v5_gn_4_92920
- Lsat_1_v5_gn_5_101220
- Lsat_1_v5_gn_5_106920
- Lsat_1_v5_gn_5_3700
- Lsat_1_v5_gn_5_37921
- Lsat_1_v5_gn_5_39040
- Lsat_1_v5_gn_5_5681
- Lsat_1_v5_gn_5_9340
- Lsat_1_v5_gn_6_3081
- Lsat_1_v5_gn_6_87540
- Lsat_1_v5_gn_7_109861
- Lsat_1_v5_gn_7_16200
- Lsat_1_v5_gn_7_23000
- Lsat_1_v5_gn_7_4301
- Lsat_1_v5_gn_7_50861
- Lsat_1_v5_gn_8_11281
- Lsat_1_v5_gn_8_12960
- Lsat_1_v5_gn_8_131800
- Lsat_1_v5_gn_8_140081
- Lsat_1_v5_gn_8_1421
- Lsat_1_v5_gn_8_33860
- Lsat_1_v5_gn_8_45601
- Lsat_1_v5_gn_8_54600
- Lsat_1_v5_gn_8_60780
- Lsat_1_v5_gn_9_110121
- Lsat_1_v5_gn_9_16901
- Lsat_1_v5_gn_9_1741
- Lsat_1_v5_gn_9_3041
- Lsat_1_v5_gn_9_51820
- Lsat_1_v5_gn_9_60841
- Lsat_1_v5_gn_9_6500
- Lsat_1_v5_gn_9_8721
- Lsat_1_v5_gn_9_87401
- Lsat_1_v5_gn_9_99560

Identifier: 19.3
Parent bin: Protein homeostasis
Child terms with annotated genes: Protein homeostasis > autophagy > initiation complex (6); Protein homeostasis > autophagy > nucleation complexes (9); Protein homeostasis > autophagy > phagophore expansion (44)
